# Vesicle trafficking > post-Golgi trafficking > target membrane fusion > membrane fusion complexes > Qbc-type SNARE components > SNAP25-group component

Organism: Eragrostis curvula
Source: MapMan bin assignment (PLAZA 5.0)

Genes assigned to this bin (3):
- EJB05_07576
- EJB05_21491
- EJB05_21840

Identifier: 22.3.5.1.3.1
Parent bin: Vesicle trafficking > post-Golgi trafficking > target membrane fusion > membrane fusion complexes > Qbc-type SNARE components
